A KEGG organism pathway
Organism: Amycolatopsis bartoniae (Prokaryotes > Bacteria > Actinomycetota > Amycolatopsis)
Projected from a reference pathway through KEGG orthologs, so not all of it need apply to this organism.

Reactions
* L-Tyrosine => L-Tyrosyl-tRNA(Tyr). ATP + L-Tyrosine + tRNA(Tyr) <=> AMP + Diphosphate + L-Tyrosyl-tRNA(Tyr) (R02918, EC 6.1.1.1). Catalysed by tyrosyl-tRNA synthetase: tyrS (AMYBAR_002251).
* L-Alanine => L-Alanyl-tRNA. ATP + L-Alanine + tRNA(Ala) <=> AMP + Diphosphate + L-Alanyl-tRNA (R03038, EC 6.1.1.7). Catalysed by alanyl-tRNA synthetase: alaS (AMYBAR_004313).
* L-Arginine => L-Arginyl-tRNA(Arg). ATP + L-Arginine + tRNA(Arg) <=> AMP + Diphosphate + L-Arginyl-tRNA(Arg) (R03646, EC 6.1.1.19). Catalysed by arginyl-tRNA synthetase: argS (AMYBAR_001295).
* L-Asparaginyl-tRNA(Asn) => L-Aspartyl-tRNA(Asn). L-Asparaginyl-tRNA(Asn) + L-Glutamate + Orthophosphate + ADP <=> L-Aspartyl-tRNA(Asn) + L-Glutamine + ATP + H2O (R04212, EC 6.3.5.6). Catalysed by aspartyl-tRNA(Asn)/glutamyl-tRNA(Gln) amidotransferase subunit A: AMYBAR_000055, AMYBAR_000893, gatA (AMYBAR_001436), AMYBAR_004518, AMYBAR_005136, AMYBAR_006263; aspartyl-tRNA(Asn)/glutamyl-tRNA(Gln) amidotransferase subunit B: gatB (AMYBAR_001437); aspartyl-tRNA(Asn)/glutamyl-tRNA(Gln) amidotransferase subunit C: gatC (AMYBAR_001435).
* L-Cysteine => L-Cysteinyl-tRNA(Cys). ATP + L-Cysteine + tRNA(Cys) <=> AMP + Diphosphate + L-Cysteinyl-tRNA(Cys) (R03650, EC 6.1.1.16). Catalysed by cysteinyl-tRNA synthetase: cysS (AMYBAR_006892).
* Glutaminyl-tRNA => L-Glutamyl-tRNA(Gln). Glutaminyl-tRNA + L-Glutamate + Orthophosphate + ADP <=> L-Glutamyl-tRNA(Gln) + L-Glutamine + ATP + H2O (R03905, EC 6.3.5.7). Catalysed by aspartyl-tRNA(Asn)/glutamyl-tRNA(Gln) amidotransferase subunit A: AMYBAR_000055, AMYBAR_000893, gatA, AMYBAR_004518, AMYBAR_005136, AMYBAR_006263; aspartyl-tRNA(Asn)/glutamyl-tRNA(Gln) amidotransferase subunit B: gatB; aspartyl-tRNA(Asn)/glutamyl-tRNA(Gln) amidotransferase subunit C: gatC.
* Glycine => Glycyl-tRNA(Gly). ATP + Glycine + tRNA(Gly) <=> AMP + Diphosphate + Glycyl-tRNA(Gly) (R03654, EC 6.1.1.14). Catalysed by glycyl-tRNA synthetase: AMYBAR_001839.
* L-Histidine => L-Histidyl-tRNA(His). ATP + L-Histidine + tRNA(His) <=> AMP + Diphosphate + L-Histidyl-tRNA(His) (R03655, EC 6.1.1.21). Catalysed by histidyl-tRNA synthetase: hisS (AMYBAR_000815), hisS (AMYBAR_003736).
* L-Isoleucine => L-Isoleucyl-tRNA(Ile). ATP + L-Isoleucine + tRNA(Ile) <=> AMP + Diphosphate + L-Isoleucyl-tRNA(Ile) (R03656, EC 6.1.1.5). Catalysed by isoleucyl-tRNA synthetase: ileS (AMYBAR_002115).
* L-Leucine => L-Leucyl-tRNA. ATP + L-Leucine + tRNA(Leu) <=> AMP + Diphosphate + L-Leucyl-tRNA (R03657, EC 6.1.1.4). Catalysed by leucyl-tRNA synthetase: leuS (AMYBAR_007356).
* L-Lysine => L-Lysyl-tRNA. ATP + L-Lysine + tRNA(Lys) <=> AMP + Diphosphate + L-Lysyl-tRNA (R03658, EC 6.1.1.6). Catalysed by lysyl-tRNA synthetase, class II: AMYBAR_000237, lysX (AMYBAR_003208), lysS (AMYBAR_006921).
* L-Methionine => L-Methionyl-tRNA. ATP + L-Methionine + tRNA(Met) <=> AMP + Diphosphate + L-Methionyl-tRNA (R03659, EC 6.1.1.10). Catalysed by methionyl-tRNA synthetase: metG (AMYBAR_006520).
* L-Methionyl-tRNA + 10-Formyltetrahydrofolate <=> Tetrahydrofolate + N-Formylmethionyl-tRNA (R03940, EC 2.1.2.9). Catalysed by methionyl-tRNA formyltransferase: AMYBAR_000552, fmt (AMYBAR_004274).
* L-Phenylalanine => L-Phenylalanyl-tRNA(Phe). ATP + L-Phenylalanine + tRNA(Phe) <=> AMP + Diphosphate + L-Phenylalanyl-tRNA(Phe) (R03660, EC 6.1.1.20). Catalysed by phenylalanyl-tRNA synthetase alpha chain: pheS (AMYBAR_002236); phenylalanyl-tRNA synthetase beta chain: pheT (AMYBAR_002237).
* L-Proline => L-Prolyl-tRNA(Pro). ATP + L-Proline + tRNA(Pro) <=> AMP + Diphosphate + L-Prolyl-tRNA(Pro) (R03661, EC 6.1.1.15). Catalysed by prolyl-tRNA synthetase: AMYBAR_005958.
* L-Serine => L-Seryl-tRNA(Ser). ATP + L-Serine + tRNA(Ser) <=> AMP + Diphosphate + L-Seryl-tRNA(Ser) (R03662, EC 6.1.1.11). Catalysed by seryl-tRNA synthetase: serS (AMYBAR_000163).
* L-Threonine => L-Threonyl-tRNA(Thr). ATP + L-Threonine + tRNA(Thr) <=> AMP + Diphosphate + L-Threonyl-tRNA(Thr) (R03663, EC 6.1.1.3). Catalysed by threonyl-tRNA synthetase: thrS (AMYBAR_002503).
* L-Tryptophan => L-Tryptophanyl-tRNA(Trp). ATP + L-Tryptophan + tRNA(Trp) <=> AMP + Diphosphate + L-Tryptophanyl-tRNA(Trp) (R03664, EC 6.1.1.2). Catalysed by tryptophanyl-tRNA synthetase: trpS (AMYBAR_000756), trpS (AMYBAR_006380).
* L-Valine => L-Valyl-tRNA(Val). ATP + L-Valine + tRNA(Val) <=> AMP + Diphosphate + L-Valyl-tRNA(Val) (R03665, EC 6.1.1.9). Catalysed by valyl-tRNA synthetase: valS (AMYBAR_006634).
* L-Aspartate => L-Aspartyl-tRNA(Asp). tRNA(Asp) + L-Aspartate + ATP <=> L-Aspartyl-tRNA(Asp) + Diphosphate + AMP (R05577, EC 6.1.1.12). Catalysed by aspartyl-tRNA synthetase: aspS (AMYBAR_004321).
* L-Glutamate => L-Glutamyl-tRNA(Glu). tRNA(Glu) + L-Glutamate + ATP <=> L-Glutamyl-tRNA(Glu) + Diphosphate + AMP (R05578, EC 6.1.1.17). Catalysed by glutamyl-tRNA synthetase: gltX (AMYBAR_001460).
* L-Serine => L-Seryl-tRNA(Sec). ATP + L-Serine + tRNA(Sec) <=> AMP + Diphosphate + L-Seryl-tRNA(Sec) (R08218, EC 6.1.1.11). Catalysed by seryl-tRNA synthetase: serS.
* L-Seryl-tRNA(Sec) => L-Selenocysteinyl-tRNA(Sec). L-Seryl-tRNA(Sec) + Selenophosphoric acid <=> L-Selenocysteinyl-tRNA(Sec) + Orthophosphate (R08219, EC 2.9.1.1). Catalysed by L-seryl-tRNA(Ser) seleniumtransferase: selA (AMYBAR_004135).

Other genes on the map
* AMYBAR_000014: tRNA-Ala [K14218]
* AMYBAR_001153: tRNA-Ala [K14218]
* AMYBAR_006585: tRNA-Ala [K14218]
* AMYBAR_000239: tRNA-Arg [K14219]
* AMYBAR_001291: tRNA-Arg [K14219]
* AMYBAR_003578: tRNA-Arg [K14219]
* AMYBAR_005971: tRNA-Arg [K14219]
* AMYBAR_006602: tRNA-Arg [K14219]
* AMYBAR_001855: tRNA-Asn [K14220]
* AMYBAR_007066: tRNA-Asp [K14221]
* AMYBAR_002481: tRNA-Cys [K14222]
* AMYBAR_006502: tRNA-Gln [K14223]
* AMYBAR_001463: tRNA-Glu [K14224]
* AMYBAR_007067: tRNA-Glu [K14224]
* AMYBAR_000106: tRNA-Gly [K14225]
* AMYBAR_001679: tRNA-Gly [K14225]
* AMYBAR_002482: tRNA-Gly [K14225]
* AMYBAR_007129: tRNA-Gly [K14225]
* AMYBAR_006169: tRNA-His [K14226]
* AMYBAR_000009: tRNA-Ile [K14227]
* AMYBAR_000041: tRNA-Leu [K14228]
* AMYBAR_002756: tRNA-Leu [K14228]
* AMYBAR_003733: tRNA-Leu [K14228]
* AMYBAR_006223: tRNA-Leu [K14228]
* AMYBAR_006467: tRNA-Leu [K14228]
* AMYBAR_006170: tRNA-Lys [K14229]
* AMYBAR_007089: tRNA-Lys [K14229]
* AMYBAR_001122: tRNA-Met [K14230]
* AMYBAR_001123: tRNA-Met [K14230]
* AMYBAR_002011: tRNA-Ile [K14230]
* AMYBAR_007065: tRNA-Phe [K14231]
* AMYBAR_001680: tRNA-Pro [K14232]
* AMYBAR_005295: tRNA-Pro [K14232]
* AMYBAR_007006: tRNA-Pro [K14232]
* AMYBAR_000207: tRNA-Ser [K14233]
* AMYBAR_000238: tRNA-Ser [K14233]
* AMYBAR_000298: tRNA-Ser [K14233]
* AMYBAR_000308: tRNA-Ser [K14233]
* AMYBAR_000576: tRNA-Thr [K14234]
* AMYBAR_006879: tRNA-Thr [K14234]
* AMYBAR_006949: tRNA-Thr [K14234]
* AMYBAR_000588: tRNA-Trp [K14235]
* AMYBAR_000526: tRNA-Tyr [K14236]
* AMYBAR_002480: tRNA-Val [K14237]
* AMYBAR_002484: tRNA-Val [K14237]
* AMYBAR_005927: tRNA-Val [K14237]
* AMYBAR_002378: tRNA-Sec [K14238]

This pathway is Aminoacyl-tRNA biosynthesis - Amycolatopsis bartoniae.
KEGG pathway abar00970
Class: Genetic Information Processing > Translation
